Protein glycosylation in Brachybacterium nesterenkovii

Class: Protein modification. Proteins placed by automatic annotation (unreviewed entries).

Other members. Genes: FM110_12620 (A0A1X6X884)
